DTTP biosynthesis in Jannaschia pohangensis

Class: Pyrimidine metabolism. Proteins placed by automatic annotation (unreviewed entries).

Member: thymidylate synthase (FAD) (EC 2.1.1.148). Genes: thyX (SAMN04488095_2087, A0A1I3N9E0)
  dUMP + (6R)-5,10-methylene-5,6,7,8-tetrahydrofolate + NADPH + H(+) = dTMP + (6S)-5,6,7,8-tetrahydrofolate + NADP(+) [RHEA:29043]
